Amino acids and related molecules in Aerococcus urinae CCUG36881
Subsystem of EMBL GEMs Aerococcus urinae CCUG36881, a genome-scale metabolic model of Aerococcus urinae CCUG36881. It holds 5 reactions and 3 genes.
The model file names no subsystems; reactions are grouped by the subsystem or pathway that their identifiers have in BiGG, VMH, KEGG or MetaCyc, so a group may be only a fragment of its pathway.

1. O succinylhomoserine lyase  methanethiol, EC 4.2.99.9
   O-Succinyl-L-homoserine + Methanethiol → H+ + L-Methionine + Succinate  (cytosol)
   Genes: AWM73_RS00095 [WP_060777504_1]

2. L methionine R oxide  H2O2
   Hydrogen peroxide + L-Methionine → H2O + L methionine R oxide  (cytosol)
   Genes: msrB [WP_060778049_1]

3. L methionine R oxide reductase  trdrd
   Reduced thioredoxin + L methionine R oxide → H2O + L-Methionine + Oxidized thioredoxin  (cytosol)
   Genes: msrB [WP_060778049_1]

4. L methionine S oxide reductase  H2O2
   Hydrogen peroxide + L-Methionine → H2O + L Methionine S oxide  (cytosol)
   Genes: msrA [WP_060778935_1]

5. L methionine S oxide reductase  trdrd, EC 1.8.4.13, 1.8.4.14
   Reduced thioredoxin + L Methionine S oxide → H2O + L-Methionine + Oxidized thioredoxin  (cytosol)
   Genes: msrA [WP_060778935_1]